L-asparagine biosynthesis in Paenibacillus cellulosilyticus

Class: Amino-acid biosynthesis. Proteins placed by automatic annotation (unreviewed entries).

Sub-pathway: L-asparagine from L-aspartate (ammonia route)
Step 1 of 1: aspartate--ammonia ligase (EC 6.3.1.1). Genes: asnA (DFQ01_13361, A0A2V2YPB6)
  L-aspartate + NH4(+) + ATP = L-asparagine + AMP + diphosphate + H(+) [RHEA:11372]
